Tyrosine metabolism in Lachnospiraceae nov ERR2221148
Subsystem of AGORA2 Lachnospiraceae nov ERR2221148, a genome-scale metabolic model of Lachnospiraceae nov ERR2221148, version 2.01. It holds 3 reactions and 11 genes.
Reactions are grouped by the subsystem they have in other AGORA2 strains.

reaction | equation | compartment | EC | gene rule | PMID
Arogenate dehydrogenase (NAD+) | L-Arogenate + NAD+ <-> CO2 + NADH + L-tyrosine | cytoplasm | 1.3.1.43 | ERR2221148.contigs.RAST.CDS.527 | -
Arogenate dehydrogenase (NADP+) | L-Arogenate + NADP+ <-> CO2 + NADPH + L-tyrosine | cytoplasm | 1.3.1.78 | ERR2221148.contigs.RAST.CDS.527 | -
Tyrosine Transaminase | 2-Oxoglutarate + L-tyrosine <-> 3-(4-hydroxyphenyl)pyruvate + L-glutamate | cytoplasm | 2.6.1.1, 2.6.1.5, 2.6.1.57, 2.6.1.9 | ERR2221148.contigs.RAST.CDS.2730 or ERR2221148.contigs.RAST.CDS.521 or ERR2221148.contigs.RAST.CDS.430 or ERR2221148.contigs.RAST.CDS.175 or ERR2221148.contigs.RAST.CDS.1247 or ERR2221148.contigs.RAST.CDS.1054 or ERR2221148.contigs.RAST.CDS.499 or ERR2221148.contigs.RAST.CDS.1247 or ERR2221148.contigs.RAST.CDS.521 or (unknown gene and (ERR2221148.contigs.RAST.CDS.762 or ERR2221148.contigs.RAST.CDS.1998 or ERR2221148.contigs.RAST.CDS.1439)) | -